A KEGG organism pathway
Organism: Candidatus Nitrososphaera evergladensis (Prokaryotes > Archaea > Nitrososphaerota > Nitrososphaera)
Derived from the reference map by orthology, which does not show that the pathway is active here.

Reactions:
2-Oxo-2,3-dihydrofuran-5-acetate => 3-Oxoadipate. 2-Oxo-2,3-dihydrofuran-5-acetate + H2O <=> 3-Oxoadipate (R02991, EC 3.1.1.24). Catalysed by 3-oxoadipate enol-lactonase: NTE_03453.
Catechol => 2-Hydroxymuconate semialdehyde. Catechol + Oxygen <=> 2-Hydroxymuconate semialdehyde (R00816, EC 1.13.11.2). Catalysed by catechol 2,3-dioxygenase: NTE_00592.
2-Hydroxymuconate <=> gamma-Oxalocrotonate (R03966, EC 5.3.2.6). Catalysed by 4-oxalocrotonate tautomerase: NTE_01046, NTE_00099.
Acetoacetyl-CoA => Acetyl-CoA. 2 Acetyl-CoA <=> CoA + Acetoacetyl-CoA (R00238, EC 2.3.1.9). Catalysed by acetyl-CoA C-acetyltransferase: NTE_00104, NTE_01815.
3-Sulfocatechol => 2-Hydroxymuconate. 3-Sulfocatechol + Oxygen + H2O <=> 2-Hydroxymuconate + Sulfite (R07795, EC 1.13.11.2). Catalysed by catechol 2,3-dioxygenase: NTE_00592.

The pathway described above: Benzoate degradation - Candidatus Nitrososphaera evergladensis
KEGG pathway nev00362
Class: Metabolism > Xenobiotics biodegradation and metabolism
